A KEGG organism pathway
Organism: Odobenus rosmarus divergens (Pacific walrus) (Eukaryotes > Animals > Mammals > Carnivora)
The steps and any description are KEGG's general ones. This genome's genes are matched to them by orthology.

Reaction sequence 1
1) D-Glucose 1-phosphate => UDP-glucose. UTP + D-Glucose 1-phosphate <=> Diphosphate + UDP-glucose (R00289, EC 2.7.7.9). Catalysed by UTP--glucose-1-phosphate uridylyltransferase: UGP2 (101377576).
2) UDP-glucose => UDP-glucuronate. UDP-glucose + H2O + 2 NAD+ <=> UDP-glucuronate + 2 NADH + 2 H+ (R00286, EC 1.1.1.22). Catalysed by UDPglucose 6-dehydrogenase: UGDH (101383924).
3) UDP-glucuronate <=> beta-D-Glucuronoside. UDP-glucuronate + ROH <=> UDP + beta-D-Glucuronoside (R01383, EC 2.4.1.17). Catalysed by glucuronosyltransferase: 101379176, 101380145, 101380276.
4) beta-D-Glucuronoside => D-Glucuronate. H2O + beta-D-Glucuronoside <=> D-Glucuronate + Alcohol (R01478, EC 3.2.1.31). Catalysed by beta-glucuronidase: GUSB (101365214); klotho: KL (101367138).
5) D-Glucuronate <=> L-Gulonate. L-Gulonate + NADP+ <=> D-Glucuronate + NADPH + H+ (R01481, EC 1.1.1.2). Catalysed by alcohol dehydrogenase (NADP+): AKR1A1 (101378260).
6) L-Gulonate <=> L-Gulono-1,4-lactone. L-Gulono-1,4-lactone + H2O <=> L-Gulonate (R02933, EC 3.1.1.17). Catalysed by gluconolactonase: RGN (101368599).
7) L-Gulono-1,4-lactone => Ascorbate. L-Gulono-1,4-lactone + Oxygen <=> L-xylo-Hexulonolactone + Hydrogen peroxide (R03184, EC 1.1.3.8). Catalysed by L-gulonolactone oxidase: 101374448. Then: Ascorbate <=> L-xylo-Hexulonolactone (R00647). Non-enzymatic. Alternatively: L-Gulono-1,4-lactone + Oxygen <=> Ascorbate + Hydrogen peroxide (R10053, EC 1.1.3.8). Catalysed by L-gulonolactone oxidase: 101374448.

Further reactions
- myo-Inositol => D-Glucuronate. myo-Inositol + Oxygen <=> D-Glucuronate + H2O (R01184, EC 1.13.99.1). Catalysed by inositol oxygenase: MIOX (101380531).
- L-Galactose => L-Galactono-1,4-lactone. L-Galactose + NAD+ <=> L-Galactono-1,4-lactone + NADH + H+ (R07675, EC 1.1.1.122). Catalysed by D-threo-aldose 1-dehydrogenase: HSD17B14 (101373220).
- UDP-glucuronate => D-Glucuronate. UDP-glucuronate + H2O <=> UDP + D-Glucuronate (R08615, EC 2.4.1.17). Catalysed by glucuronosyltransferase: 101379176, 101380145, 101380276.
- D-Glucuronolactone <=> D-Glucarate. D-Glucuronolactone + NAD+ + 2 H2O <=> D-Glucarate + NADH + H+ (R02957, EC 1.2.1.3). Catalysed by aldehyde dehydrogenase (NAD+): ALDH3A2 (101365009), ALDH1B1 (101373758), 101377009, ALDH16A1 (101383414), ALDH2 (101383919); aldehyde dehydrogenase family 9 member A1: ALDH9A1 (101369155); aldehyde dehydrogenase family 7 member A1: ALDH7A1 (101372739).
- 2,5-Dioxopentanoate <=> 2-Oxoglutarate. 2,5-Dioxopentanoate + NADP+ + H2O <=> 2-Oxoglutarate + NADPH + H+ (R00264, EC 1.2.1.3). Catalysed by aldehyde dehydrogenase (NAD+): ALDH3A2, ALDH1B1, 101377009, ALDH16A1, ALDH2.

Name of this pathway: Ascorbate and aldarate metabolism - Odobenus rosmarus divergens (Pacific walrus)
KEGG pathway oro00053
Class: Metabolism > Carbohydrate metabolism

Modules complete in this genome
- Ascorbate biosynthesis, animals, glucose-1P => ascorbate (M00129)
